A KEGG organism pathway
Organism: Nissabacter sp. SGAir0207 (Prokaryotes > Bacteria > Enterobacteria > Nissabacter)
Derived from the reference map by orthology, which does not show that the pathway is active here.

Interactions and regulation (reference wiring, genes placed by orthology):
* Key: -> activation, -| inhibition, => induced expression, =| repressed expression, --- binding, -+- dissociation, ..> indirect effect, -/- lost interaction, ... state change.
* Orthophosphate is linked to phoR (relation type not given)
* phoR -> phoB (phosphorylation)
* Nitrate/Nitrite is linked to C1N62_04295 [narQ] (relation type not given)
* C1N62_04295 [narQ] -> C1N62_04290 [narP] (phosphorylation)
* Magnesium cation is linked to C1N62_10010 [phoQ] (relation type not given)
* C1N62_10010 [phoQ] -> C1N62_10005 [phoP] (phosphorylation)
* C1N62_10005 [phoP] => C1N62_12345 [phoN]
* Polymyxin B is linked to C1N62_10010 [phoQ] (relation type not given)
* Potassium cation is linked to C1N62_01015 [envZ] (relation type not given)
* C1N62_01015 [envZ] -> C1N62_01010 [ompR] (phosphorylation)
* C1N62_01010 [ompR] => C1N62_05250 [ompC]; C1N62_10730 [ompF]
* C1N62_08120 [rstB] -> C1N62_08125 [rstA] (phosphorylation)
* C1N62_16945 [cpxA] -> C1N62_16940 [cpxR] (phosphorylation)
* C1N62_16940 [cpxR] => C1N62_13930 [degP]; C1N62_15150 [mzrA]
* C1N62_15150 [mzrA] -> C1N62_01015 [envZ]
* D-Glucose is linked to the complex of C1N62_05190 [rcsC] + C1N62_03480 [rcsF] (relation type not given)
* the complex of C1N62_05190 [rcsC] + C1N62_03480 [rcsF] -> C1N62_05200 [rcsD] (phosphorylation)
* C1N62_05200 [rcsD] -> the complex of C1N62_14720 [rcsA]/C1N62_05805 [rcsA] + C1N62_02185 [rcsB]/C1N62_05195 [rcsB] (phosphorylation)
* csrA => C1N62_13920 [barA]
* C1N62_13920 [barA] -> C1N62_10440 [uvrY] (phosphorylation)
* Fe3+ is linked to C1N62_19315 [basS] (relation type not given)
* C1N62_19315 [basS] -> C1N62_19310 [basR] (phosphorylation)
* C1N62_19310 [basR] => C1N62_21110 [arnB]
* Copper is linked to C1N62_11265 [cusS] (relation type not given)
* C1N62_11265 [cusS] -> C1N62_11270 [cusR] (phosphorylation)
* C1N62_04060 [baeS] -> C1N62_04055 [baeR] (phosphorylation)
* C1N62_04055 [baeR] => C1N62_04065 [mdtD]; C1N62_04280 [acrD]
* C1N62_04055 [baeR] =| C1N62_04080 [mdtA]/C1N62_05895 [mdtA]; C1N62_04075 [mdtB]/C1N62_05890 [mdtB]; C1N62_04070 [mdtC]/C1N62_05885 [mdtC]
* Potassium cation -> C1N62_11975 [kdpD]
* C1N62_11975 [kdpD] -> C1N62_11980 [kdpE] (phosphorylation)
* C1N62_11980 [kdpE] => C1N62_11960 [kdpA]; kdpB; C1N62_11970 [kdpC]; C1N62_11955 [kdpF]
* Ubiquinone/Menaquinone/2-Demethylmenaquinone -| C1N62_15235 [arcB]
* C1N62_15235 [arcB] -> C1N62_14685 [arcA] (phosphorylation)
* C1N62_03310 [glnD] -> C1N62_03845 [glnB]
* C1N62_03845 [glnB] -> C1N62_17275 [glnL]
* C1N62_17275 [glnL] -> C1N62_17280 [glnG] (phosphorylation)
* C1N62_17280 [glnG] => glnA/glnT
* Nitrogen is linked to C1N62_17275 [glnL] (relation type not given)
* C1N62_03830 [glrK] -> the complex of C1N62_03840 [glrR] + C1N62_15360 [rpoN] (phosphorylation)
* the complex of C1N62_06510 [cheA] + C1N62_06175 [aer] group (C1N62_06175 [aer], C1N62_01950 [tsr], C1N62_06540 [tsr], C1N62_19845 [trg], C1N62_18080 [mcp], C1N62_01865 [mcp]) + C1N62_06515 [cheW] -> C1N62_06555 [cheY]; C1N62_06550 [cheB]; C1N62_13170 [cheV] (phosphorylation)
* C1N62_06550 [cheB] -| C1N62_06175 [aer] group (demethylation)
* C1N62_06545 [cheR] -> C1N62_06175 [aer] group (methylation)
* Citrate is linked to C1N62_13345 [dpiB] (relation type not given)
* C1N62_13345 [dpiB] -> dpiA (phosphorylation)
* C1N62_06605 [flgM] -| fliA

Genes:
* phoR (C1N62_12985): two-component system sensor histidine kinase PhoR [K07636; EC 2.7.13.3]
* phoB (C1N62_12990): phosphate regulon transcriptional regulatory protein PhoB [K07657]
* C1N62_12980: phosphate ABC transporter substrate-binding protein [K02040]
* C1N62_17505: phosphate ABC transporter substrate-binding protein PstS [K02040]
* C1N62_10010: two-component system sensor histidine kinase PhoQ [K07637; EC 2.7.13.3]
* C1N62_10005: two-component system response regulator PhoP [K07660]
* C1N62_12345: phosphatase PAP2 family protein [K09474; EC 3.1.3.2]
* C1N62_01015: two-component system sensor histidine kinase EnvZ [K07638; EC 2.7.13.3]
* C1N62_01010: two-component system response regulator OmpR [K07659]
* C1N62_05250: porin OmpC [K09475]
* C1N62_10730: porin OmpC [K09476]
* C1N62_16945: two-component system sensor histidine kinase CpxA [K07640; EC 2.7.13.3]
* C1N62_16940: DNA-binding response regulator [K07662]
* C1N62_15150: modulator protein [K25864]
* C1N62_08120: two-component system sensor histidine kinase RstB [K07639; EC 2.7.13.3]
* C1N62_08125: two-component system response regulator RstA [K07661]
* C1N62_13930: serine endoprotease DegP [K04771; EC 3.4.21.107]
* C1N62_04060: two-component system sensor histidine kinase BaeA [K07642; EC 2.7.13.3]
* C1N62_04055: two-component system response regulator BaeR [K07664]
* C1N62_04080: multidrug transporter subunit MdtA [K07799]
* C1N62_05895: multidrug transporter subunit MdtA [K07799]
* C1N62_04075: multidrug transporter subunit MdtB [K07788]
* C1N62_05890: multidrug transporter subunit MdtC [K07788]
* C1N62_04070: multidrug transporter subunit MdtC [K07789]
* C1N62_05885: multidrug transporter subunit MdtC [K07789]
* C1N62_04065: multidrug transporter subunit MdtD [K18326]
* C1N62_04280: aminoglycoside/multidrug transporter subunit AcrD [K18324]
* C1N62_19315: two-component system sensor histidine kinase BasS [K07643; EC 2.7.13.3]
* C1N62_19310: two-component system response regulator BasR [K07771]
* C1N62_21110: UDP-4-amino-4-deoxy-L-arabinose aminotransferase [K07806; EC 2.6.1.87]
* C1N62_11265: two-component sensor histidine kinase [K07644; EC 2.7.13.3]
* C1N62_11270: DNA-binding response regulator [K07665]
* C1N62_06490: flagellar transcriptional regulator FlhD [K02403]
* C1N62_06495: flagellar transcriptional regulator FlhC [K02402]
* C1N62_06975: flagellin FliC [K02406]
* fliA (C1N62_06980): RNA polymerase sigma factor FliA [K02405]
* motA (C1N62_06500): flagellar motor stator protein MotA [K02556]
* C1N62_11975: two-component system sensor histidine kinase KdbD [K07646; EC 2.7.13.3]
* C1N62_11980: two-component system response regulator KdpE [K07667]
* C1N62_11960: potassium-transporting ATPase subunit KdpA [K01546]
* kdpB (C1N62_11965): K(+)-transporting ATPase subunit B [K01547; EC 7.2.2.6]
* C1N62_11970: potassium-transporting ATPase subunit C [K01548]
* C1N62_11955: K(+)-transporting ATPase subunit F [K01545]
* C1N62_15235: aerobic respiration two-component sensor histidine kinase ArcB [K07648; EC 2.7.13.3]
* C1N62_14685: two-component system response regulator ArcA [K07773]
* C1N62_19990: C4-dicarboxylate ABC transporter permease [K07793]
* C1N62_19985: hypothetical protein [K07794]
* C1N62_19980: 3-phosphoglycerate dehydrogenase [K07795]
* C1N62_00005: chromosomal replication initiator protein DnaA [K02313]
* C1N62_20295: TonB-dependent siderophore receptor [K19611]
* C1N62_00560: TonB-dependent siderophore receptor [K19611]
* C1N62_13345: histidine kinase [K07700; EC 2.7.13.3]
* dpiA (C1N62_13350): response regulator [K07702]
* C1N62_11040: NAD-dependent malic enzyme [K00027; EC 1.1.1.38]
* C1N62_04295: nitrate/nitrite two-component system sensor histidine kinase NarQ [K07674; EC 2.7.13.3]
* C1N62_04290: two-component system response regulator NarL [K07685]
* C1N62_01730: fumarate reductase (quinol) flavoprotein subunit [K00244; EC 1.3.5.1]
* C1N62_01725: succinate dehydrogenase/fumarate reductase iron-sulfur subunit [K00245; EC 1.3.5.1]
* C1N62_01720: fumarate reductase subunit FrdC [K00246]
* C1N62_01715: fumarate reductase subunit FrdD [K00247]
* C1N62_03480: Rcs stress response system protein RcsF [K06080]
* C1N62_05190: two-component system sensor histidine kinase RcsC [K07677; EC 2.7.13.3]
* C1N62_05200: phosphotransferase RcsD [K07676; EC 2.7.13.3]
* C1N62_14720: transcriptional regulator RcsA [K07781]
* C1N62_05805: transcriptional regulator RcsA [K07781]
* C1N62_02185: DNA-binding response regulator [K07687]
* C1N62_05195: transcriptional regulator RcsB [K07687]
* C1N62_13920: two-component sensor histidine kinase BarA [K07678; EC 2.7.13.3]
* C1N62_10440: two-component system response regulator UvrY [K07689]
* csrA (C1N62_13765): carbon storage regulator [K03563]
* C1N62_09635: spore coat protein [K27078]
* C1N62_09640: spore coat protein U [K27078]
* C1N62_09645: spore coat protein U [K27078]
* C1N62_09660: spore coat protein [K27078]
* C1N62_09650: molecular chaperone [K07346]
* C1N62_09655: hypothetical protein [K07347]
* C1N62_11415: fimbrial assembly protein [K07347]
* C1N62_02165: fimbrial biogenesis outer membrane usher protein [K07347]
* C1N62_03310: [protein-PII] uridylyltransferase [K00990; EC 2.7.7.59]
* C1N62_03845: nitrogen regulatory protein P-II [K04751]
* C1N62_17275: nitrogen regulation protein NR(II) [K07708; EC 2.7.13.3]
* C1N62_17280: nitrogen regulation protein NR(I) [K07712]
* glnA (C1N62_17270): glutamine synthetase [K01915; EC 6.3.1.2]
* glnT (C1N62_18515): type III glutamate--ammonia ligase [K01915; EC 6.3.1.2]
* C1N62_00495: C4-dicarboxylate transporter DctA [K11103]
* C1N62_15360: RNA polymerase factor sigma-54 [K03092]
* C1N62_03830: two-component sensor histidine kinase [K07711; EC 2.7.13.3]
* C1N62_03840: two-component system response regulator GlrR [K07715]
* C1N62_06545: protein-glutamate O-methyltransferase CheR [K00575; EC 2.1.1.80]
* C1N62_18080: pili assembly chaperone [K03406]
* C1N62_01865: methyl-accepting chemotaxis protein [K03406]
* C1N62_01950: methyl-accepting chemotaxis protein [K05874]
* C1N62_06540: methyl-accepting chemotaxis protein II [K05874]
* C1N62_19845: methyl-accepting chemotaxis protein [K05876]
* C1N62_06175: hypothetical protein [K03776]
* C1N62_06515: chemotaxis protein CheW [K03408]
* C1N62_06510: chemotaxis protein CheA [K03407; EC 2.7.13.3]
* C1N62_06555: chemotaxis protein CheY [K03413]
* C1N62_06550: chemotaxis response regulator protein-glutamate methylesterase [K03412; EC 3.1.1.61, 3.5.1.44]
* C1N62_13170: chemotaxis protein CheV [K03415]
* artP (C1N62_12150): arginine transporter ATP-binding subunit [K10004; EC 7.4.2.1]
* C1N62_12145: amino acid ABC transporter permease [K10002]
* C1N62_12140: amino acid ABC transporter permease [K10003]
* C1N62_12135: glutamate/aspartate ABC transporter substrate-binding protein [K10001]
* C1N62_01155: cAMP-activated global transcriptional regulator CRP [K10914]
* C1N62_02255: enoyl-CoA hydratase [K13816]
* C1N62_02695: glutaminase [K01425; EC 3.5.1.2]
* C1N62_11835: cytochrome d terminal oxidase subunit 1 [K00425; EC 7.1.1.7]
* C1N62_12310: cytochrome ubiquinol oxidase subunit I [K00425; EC 7.1.1.7]
* C1N62_19740: cytochrome ubiquinol oxidase subunit I [K00425; EC 7.1.1.7]
* C1N62_07225: cytochrome ubiquinol oxidase subunit I [K00425; EC 7.1.1.7]
* cydB (C1N62_11830): cytochrome d ubiquinol oxidase subunit II [K00426; EC 7.1.1.7]
* cydB (C1N62_12315): cytochrome d ubiquinol oxidase subunit II [K00426; EC 7.1.1.7]
* C1N62_19745: cytochrome D oxidase subunit II [K00426; EC 7.1.1.7]
* cydB (C1N62_07220): cytochrome d ubiquinol oxidase subunit II [K00426; EC 7.1.1.7]
* C1N62_11825: cytochrome bd-I oxidase subunit CydX [K00424; EC 7.1.1.7]
* C1N62_02430: outer membrane channel protein TolC [K12340]
* C1N62_06290: polysaccharide export protein Wza [K01991]
* C1N62_06295: protein tyrosine phosphatase [K25307; EC 3.1.3.48]
* C1N62_06300: tyrosine-protein kinase Wzc [K16692; EC 2.7.10.3]
* C1N62_16585: UDP-N-acetylglucosamine 2-epimerase (non-hydrolyzing) [K01791; EC 5.1.3.14]
* C1N62_16580: UDP-N-acetyl-D-mannosamine dehydrogenase [K02472; EC 1.1.1.336]
* C1N62_06605: anti-sigma-28 factor FlgM [K02398]

The pathway described above: Two-component system - Nissabacter sp. SGAir0207
KEGG pathway nig02020
Class: Environmental Information Processing > Signal transduction

Two-component signal transduction systems enable bacteria to sense, respond, and adapt to changes in their environment or in their intracellular state. Each two-component system consists of a sensor protein-histidine kinase (HK) and a response regulator (RR). In the prototypical two-component pathway, the sensor HK phosphorylates its own conserved His residue in response to a signal(s) in the environment. Subsequently, the phosphoryl group of HK is transferred onto a specific Asp residue on the RR. The activated RR can then effect changes in cellular physiology, often by regulating gene expression. Two-component pathways thus often enable cells to sense and respond to stimuli by inducing changes in transcription.
